Rubisco shunt in Chlorella ohadii
Subsystem of Chlorella Ohadii GEM (fayazsoleymani/c_ohadii_GEM), a genome-scale metabolic model of Chlorella ohadii. It holds 8 reactions and 10 genes.
The model file names no subsystems; reactions are grouped by the subsystem or pathway that their identifiers have in BiGG, VMH, KEGG or MetaCyc, so a group may be only a fragment of its pathway.

- D-SEDOHEPTULOSE-7-P + D-glyceraldehyde 3-phosphate -> RIBOSE-5P + D-xylulose 5-phosphate in the chloroplast. sedoheptulose-7-phosphate:D-glyceraldehyde-3-phosphate glycoaldehyde transferase;transketolase (EC 2.2.1.1), encoded by KAI7835555.1. KEGG R01641.
- D-xylulose 5-phosphate -> D-ribulose 5-phosphate in the chloroplast. ribulose-phosphate 3-epimerase;ribulose phosphate 3-epimerase;pentose-5-phosphate 3-epimerase (EC 5.1.3.1), encoded by KAI7843112.1 and KAI7845266.1. KEGG R01529.
- D-ribulose 5-phosphate [chloroplast] + ATP [chloroplast] + 0.000215176 prot_KAI7843054.1 [0] -> D-ribulose-1,5-bisphosphate [chloroplast] + H+ [chloroplast] + ADP [chloroplast]. phosphoribulokinase (EC 2.7.1.19), encoded by KAI7837150.1. KEGG R01523.
- D-ribulose-1,5-bisphosphate [chloroplast] + H2O [chloroplast] + CO2 [chloroplast] + 1.27241e-05 prot_KAI7835873.1 [0] -> 2 H+ [chloroplast] + 2 3-phospho-D-glycerate [chloroplast]. ribulose bisphosphate carboxylase (EC 4.1.1.39), encoded by KAI7837191.1. KEGG R00024.
- D-ribulose 5-phosphate -> RIBOSE-5P in the chloroplast. ribose-5-phosphate isomerase A;ribose 5-phosphate isomerase (EC 5.3.1.6), encoded by KAI7841747.1. KEGG R01056.
- phosphoenolpyruvate + H2O -> 2-phospho-D-glycerate in the cytoplasm. phosphoglycerate enolase;phosphopyruvate hydratase (EC 4.2.1.11), encoded by KAI7836164.1. KEGG R00658.
- 2-phospho-D-glycerate [cytoplasm] -> pmet_3PGAREARR-RXN [0]. 2,3-bisphosphoglycerate-independent phosphoglycerate mutase;2,3-bisphosphoglycerate-dependent phosphoglycerate mutase;cofactor-independent phosphoglycerate mutase (EC 5.4.2.12), encoded by KAI7842857.1 or KAI7837955.1 or KAI7845742.1. KEGG R01518.
- D-glyceraldehyde 3-phosphate + beta-D-fructofuranose 6-phosphate -> D-xylulose 5-phosphate + D-erythrose 4-phosphate in the chloroplast. D-fructose 6-phosphate:D-glyceraldehyde-3-phosphate glycolaldehydetransferase;transketolase (EC 2.2.1.1), encoded by KAI7835555.1. KEGG R01830.

Genes: KAI7835555.1, KAI7837150.1, KAI7842857.1, KAI7837955.1, KAI7845742.1, KAI7837191.1, KAI7843112.1, KAI7845266.1, KAI7836164.1, KAI7841747.1